EMBL GEMs Chlorobaculum limnaeum DSM 1677: Transport, extracellular
Organism: Chlorobaculum limnaeum DSM 1677
21 reactions and 13 genes.
The model file names no subsystems; reactions are grouped by the subsystem or pathway that their identifiers have in BiGG, VMH, KEGG or MetaCyc, so a group may be only a fragment of its pathway.

- Acetaldehyde [extracellular space] <=> Acetaldehyde [cytosol]. Acetaldehyde reversible transport, spontaneous (no gene).
- L-Alanine [extracellular space] + H+ [extracellular space] <=> L-Alanine [cytosol] + H+ [cytosol]. L alanine reversible transport via proton symport, encoded by WP_069809926.1.
- L-Alanine [extracellular space] + Sodium [extracellular space] => L-Alanine [cytosol] + Sodium [cytosol]. Alanine-Sodium symporter, encoded by WP_069809926.1.
- L-Arginine [extracellular space] + H+ [extracellular space] => L-Arginine [cytosol] + H+ [cytosol]. L arganine reversible transport via proton symport, encoded by WP_069809729.1.
- Butyrate (n-C4:0) [extracellular space] + H+ [extracellular space] <=> Butyrate (n-C4:0) [cytosol] + H+ [cytosol]. Butyrate transport via proton symport, reversible, no gene assigned.
- Benzoate [extracellular space] <=> Benzoate [cytosol]. Benzoate transport (diffusion), spontaneous (no gene).
- Choline [extracellular space] + H+ [extracellular space] <=> Choline [cytosol] + H+ [cytosol]. Choline transport via proton symport, no gene assigned.
- CO2 [extracellular space] <=> CO2 [cytosol]. CO2 transporter via diffusion, spontaneous (no gene).
- Ethanolamine [extracellular space] <=> Ethanolamine [cytosol]. Ethanolamine transport via diffusion  extracellular, no gene assigned.
- Glycine [extracellular space] + H+ [extracellular space] <=> Glycine [cytosol] + H+ [cytosol]. Glycine reversible transport via proton symport, encoded by WP_069809926.1.
- H2O [extracellular space] <=> H2O [cytosol]. H2O transport via diffusion, spontaneous (no gene).
- Hydrogen sulfide [extracellular space] <=> Hydrogen sulfide [cytosol]. H2St, spontaneous (no gene).
- H+ [extracellular space] + Potassium [extracellular space] => H+ [cytosol] + Potassium [cytosol]. Potassium reversible transport  via proton symport, encoded by WP_069810101.1.
- H+ [extracellular space] + L-Lactate [extracellular space] <=> H+ [cytosol] + L-Lactate [cytosol]. L lactate reversible transport via proton symport, encoded by WP_069808790.1.
- Sodium [cytosol] + H+ [extracellular space] => H+ [cytosol] + Sodium [extracellular space]. Sodium proton antiporter  HNA is 11, encoded by WP_069808429.1 or WP_069808430.1 or WP_069808431.1 or WP_069808432.1 or WP_069808433.1 or WP_084022241.1 or WP_084022242.1.
- Ammonium [extracellular space] <=> Ammonium [cytosol]. Ammonia reversible transport, encoded by WP_069808455.1 (can also be spontaneous).
- O2 [extracellular space] <=> O2 [cytosol]. O2 transport  diffusion, spontaneous (no gene).
- H+ [extracellular space] + L-Proline [extracellular space] <=> H+ [cytosol] + L-Proline [cytosol]. L proline reversible transport via proton symport, encoded by WP_069809667.1.
- Sodium [extracellular space] + L-Proline [extracellular space] => Sodium [cytosol] + L-Proline [cytosol]. Na+/Proline-L symporter, encoded by WP_069809667.1.
- H+ [extracellular space] + Pyruvate [extracellular space] <=> H+ [cytosol] + Pyruvate [cytosol]. Pyruvate transport in via proton symport, encoded by WP_069808790.1.
- H+ [extracellular space] + Thiamin [extracellular space] => H+ [cytosol] + Thiamin [cytosol]. Thiamine transport in via proton symport, no gene assigned.

Genes: WP_069809926.1, WP_069809729.1, WP_069810101.1, WP_069808790.1, WP_069808429.1, WP_069808430.1, WP_069808431.1, WP_069808432.1, WP_069808433.1, WP_084022241.1, WP_084022242.1, WP_069808455.1, WP_069809667.1